# Phenylalanine metabolism - Teredinibacter turnerae
KEGG pathway ttu00360
Organism: Teredinibacter turnerae (Prokaryotes > Bacteria > other Gammaproteobacteria > Teredinibacter)
Genes are placed on KEGG's reference pathway by orthology. The organism may not use every step.
Class: Metabolism > Amino acid metabolism

## Reactions
2-Hydroxy-2,4-pentadienoate => 4-Hydroxy-2-oxopentanoate. 2-Hydroxy-2,4-pentadienoate + H2O <=> 4-Hydroxy-2-oxopentanoate (R02601, EC 4.2.1.80). Catalysed by 2-keto-4-pentenoate hydratase: TERTU_1258.
Acetaldehyde <=> Acetyl-CoA. Acetaldehyde + CoA + NAD+ <=> Acetyl-CoA + NADH + H+ (R00228, EC 1.2.1.10). Catalysed by acetaldehyde dehydrogenase: TERTU_0505.
Phenylpyruvate <=> L-Phenylalanine. L-Phenylalanine + 2-Oxoglutarate <=> Phenylpyruvate + L-Glutamate (R00694, EC 2.6.1.1, 2.6.1.9). Catalysed by aspartate aminotransferase: TERTU_2871; histidinol-phosphate aminotransferase: hisC (TERTU_0964).
L-Phenylalanine => 2-Phenylacetamide. L-Phenylalanine + Oxygen <=> 2-Phenylacetamide + CO2 (R00698, EC 1.11.1.21). Catalysed by catalase-peroxidase: katG_1 (TERTU_1357), katG_2 (TERTU_2076).
Phenethylamine <=> Phenylacetaldehyde. Phenethylamine + Oxygen + H2O <=> Phenylacetaldehyde + Ammonia + Hydrogen peroxide (R02613, EC 1.4.3.4). Catalysed by monoamine oxidase: TERTU_3532.
